L-ornithine biosynthesis II in Fistulifera solaris
Subsystem of 16bestgem Fistulifera solaris, a genome-scale metabolic model of Fistulifera solaris. It holds 4 reactions and 11 genes.

1. glutamate dehydrogenase
   NAD(P)+ + H2O + L-glutamate ⇌ NAD(P)H + 2-oxoglutarate + ammonium + H+  (cytosol)
   Genes: (FisN_16Lh205 and FisN_16Hh205) or (FisN_16Lh023 and FisN_16Hu003 and FisN_16Hh023)

2. Ornithine--oxo-glutarate aminotransferase
   L-ornithine + 2-oxoglutarate ⇌ L-glutamate + L-glutamate-5-semialdehyde  (cytosol)
   Genes: (FisN_19Hh321 and FisN_19Lh321) or (FisN_UnNu107 and FisN_5Hu271)

3. delta-1-pyrroline-5-carboxylate synthetase
   L-glutamate + ATP → γ-L-glutamyl 5-phosphate + ADP  (cytosol)
   Genes: FisN_10Hh065 and FisN_10Lh065

4. delta-1-pyrroline-5-carboxylate synthetase
   γ-L-glutamyl 5-phosphate + NADPH + H+ → L-glutamate-5-semialdehyde + phosphate + NADP+  (cytosol)
   Genes: FisN_10Hh065 and FisN_10Lh065